Lipid metabolism > fatty acid biosynthesis > acetyl-CoA generation > plastidial pyruvate dehydrogenase complex > dihydrolipoamide dehydrogenase component E3
Citrus clementina, MapMan bin assignment (PLAZA 5.0)

Identifier: 5.1.2.2.3
Parent bin: Lipid metabolism > fatty acid biosynthesis > acetyl-CoA generation > plastidial pyruvate dehydrogenase complex

Genes assigned to this bin (1):
- LOC18031369 (dihydrolipoyl dehydrogenase 2, chloroplastic)
